Ergosterol biosynthesis in Mucor lusitanicus CBS 277.49

Class: Steroid metabolism. Proteins placed by automatic annotation (unreviewed entries).

Other members. Genes: MUCCIDRAFT_157152 (A0A168HU56)
